Organism: Kitasatospora aureofaciens. Proteins placed by automatic annotation (unreviewed entries).

Sub-pathway: L-lysine from L-alpha-aminoadipate (fungal route)
Step 3 of 3: saccharopine dehydrogenase (NAD(+), L-lysine-forming) (EC 1.5.1.7). Genes: HS99_0035385 (A0A1E7N1D5)
  L-saccharopine + NAD(+) + H2O = L-lysine + 2-oxoglutarate + NADH + H(+) [RHEA:12440]

Pathway: L-lysine biosynthesis via AAA pathway (amino-acid biosynthesis) in Kitasatospora aureofaciens.
